One subsystem of 16bestgem Nannochloropsis gaditana, a genome-scale metabolic model of Microchloropsis gaditana: 3 reactions and 10 genes.

reaction | equation | compartment | EC | gene rule | PMID
chorismate mutase | chorismate <-> prephenate | cytosol | - | Naga_100112g11 | -
Prephenate:NAD+ oxidoreductase(decarboxylating) | prephenate + NAD+ -> 3-(4-hydroxyphenyl)pyruvate + CO2 + NADH | cytosol | - | Naga_100003g167 | -
tyrosine aminotransferase | L-tyrosine + 2-oxoglutarate <-> 3-(4-hydroxyphenyl)pyruvate + L-glutamate | cytosol | - | (Naga_100010g40) or (Naga_100017g28) or (Naga_100145g15) or (Naga_100041g30) or (Naga_100063g5) or (Naga_100144g10) or (Naga_100027g55) or (Naga_100041g30 and Naga_100010g40) or (Naga_100015g62) or (Naga_100003g167) | -

Subsystem: L-tyrosine biosynthesis I